Lipid metabolism > glycerolipid biosynthesis > cardiolipin
Triticum turgidum, MapMan bin assignment (PLAZA 5.0)

Identifier: 5.2.8
Parent bin: Lipid metabolism > glycerolipid biosynthesis
Child terms with annotated genes: Lipid metabolism > glycerolipid biosynthesis > cardiolipin > cardiolipin synthase (2); Lipid metabolism > glycerolipid biosynthesis > cardiolipin > cardiolipin deacylase (3)

Lipid metabolism > glycerolipid biosynthesis > cardiolipin > cardiolipin synthase (2):
TRITD3Av1G203160 TRITD3Bv1G183170

Lipid metabolism > glycerolipid biosynthesis > cardiolipin > cardiolipin deacylase (3):
TRITD5Av1G177270 TRITD5Av1G187780 TRITD5Bv1G166510
